Organism: Pustulibacterium marinum. Proteins placed by automatic annotation (unreviewed entries).

Sub-pathway: D-glyceraldehyde 3-phosphate and glycerone phosphate from D-glucose
Step 2 of 4: glucose-6-phosphate isomerase (EC 5.3.1.9). Genes: pgi (SAMN05216480_108110, A0A1I7HC72)
  alpha-D-glucose 6-phosphate = beta-D-fructose 6-phosphate [RHEA:11816]
Step 3 of 4: 6-phosphofructokinase (EC 2.7.1.11). Genes: pfkA (SAMN05216480_111111, A0A1I7HX67)
  beta-D-fructose 6-phosphate + ATP = beta-D-fructose 1,6-bisphosphate + ADP + H(+) [RHEA:16109]
Step 4 of 4: fructose-bisphosphate aldolase (EC 4.1.2.13). Genes: SAMN05216480_103258 (A0A1I7G732)
  beta-D-fructose 1,6-bisphosphate = D-glyceraldehyde 3-phosphate + dihydroxyacetone phosphate [RHEA:14729]

Sub-pathway: D-glyceraldehyde 3-phosphate from glycerone phosphate
Step 1 of 1: triose-phosphate isomerase (EC 5.3.1.1). Genes: tpiA (SAMN05216480_101901, A0A1I7FE34)
  D-glyceraldehyde 3-phosphate = dihydroxyacetone phosphate [RHEA:18585]

Sub-pathway: pyruvate from D-glyceraldehyde 3-phosphate
Step 2 of 5: phosphoglycerate kinase (EC 2.7.2.3). Genes: pgk (SAMN05216480_101112, A0A1I7ETF3)
  (2R)-3-phosphoglycerate + ATP = (2R)-3-phospho-glyceroyl phosphate + ADP [RHEA:14801]
Step 3 of 5: phosphoglycerate mutase (2,3-diphosphoglycerate-dependent) (EC 5.4.2.11); phosphoglycerate mutase (2,3-diphosphoglycerate-independent) (EC 5.4.2.12). Genes: gpmA (SAMN05216480_101168, A0A1I7EU57), gpmI (SAMN05216480_102273, A0A1I7FVD3)
  (2R)-2-phosphoglycerate = (2R)-3-phosphoglycerate [RHEA:15901]
Step 4 of 5: phosphopyruvate hydratase (EC 4.2.1.11). Genes: eno (SAMN05216480_101707, A0A1I7F7K3)
  (2R)-2-phosphoglycerate = phosphoenolpyruvate + H2O [RHEA:10164]
Step 5 of 5: pyruvate kinase (EC 2.7.1.40). Genes: SAMN05216480_1018 (A0A1I7ESQ4)
  pyruvate + ATP = phosphoenolpyruvate + ADP + H(+) [RHEA:18157]

Not placed at a step:
Other members. Genes: SAMN05216480_101794 (A0A1I7FAH5)

Pathway: glycolysis (carbohydrate degradation) in Pustulibacterium marinum.
